# Vesicle trafficking > post-Golgi trafficking > target membrane fusion > membrane fusion complexes > Qa-type SNARE components > SYP2-group component

Organism: Chenopodium quinoa
Source: MapMan bin assignment (PLAZA 5.0)

Genes assigned to this bin (8):
AUR62002075, AUR62007336, AUR62017470, AUR62017471, AUR62028192, AUR62042866, LOC110687033, LOC110730135

Identifier: 22.3.5.1.1.2
Parent bin: Vesicle trafficking > post-Golgi trafficking > target membrane fusion > membrane fusion complexes > Qa-type SNARE components
